Organism: Tripterygium wilfordii
Source: MapMan bin assignment (PLAZA 5.0)

Genes assigned to this bin (3):
- TWI15G0360
- TWI81G0596
- TWI60G0185

MapMan bin: Protein biosynthesis > ribosome biogenesis > small ribosomal subunit (SSU) > SSU proteome > associated component RACK1
Identifier: 17.1.3.1.33
Parent bin: Protein biosynthesis > ribosome biogenesis > small ribosomal subunit (SSU) > SSU proteome
